Tetrahydrofolate interconversion in Methanococcoides vulcani

Class: One-carbon metabolism. Proteins placed by automatic annotation (unreviewed entries).

Member: glycine hydroxymethyltransferase (EC 2.1.2.1). Genes: glyA (SAMN04488587_0758, A0A1H9YZ29)
  (6R)-5,10-methylene-5,6,7,8-tetrahydrofolate + glycine + H2O = (6S)-5,6,7,8-tetrahydrofolate + L-serine [RHEA:15481]
Member: methenyltetrahydrofolate cyclohydrolase (EC 3.5.4.9); methylenetetrahydrofolate dehydrogenase (NADP(+)) (EC 1.5.1.5). Genes: folD (SAMN04488587_0759, A0A1H9YZ89)
  (6R)-5,10-methenyltetrahydrofolate + H2O = (6R)-10-formyltetrahydrofolate + H(+) [RHEA:23700]
  (6R)-5,10-methylene-5,6,7,8-tetrahydrofolate + NADP(+) = (6R)-5,10-methenyltetrahydrofolate + NADPH [RHEA:22812]
Other members. Genes: SAMN04488587_0762 (A0A1H9YZJ8)
